Porphyrin metabolism - Mageeibacillus indolicus
KEGG pathway clo00860
Organism: Mageeibacillus indolicus (Prokaryotes > Bacteria > Clostridia > Mageeibacillus)
Derived from the reference map by orthology, which does not show that the pathway is active here.
Class: Metabolism > Metabolism of cofactors and vitamins

[Reactions]
- Uroporphyrinogen III => Precorrin 2. 2 S-Adenosyl-L-methionine + Uroporphyrinogen III <=> 2 S-Adenosyl-L-homocysteine + Precorrin 2 (R03194, EC 2.1.1.107). Catalysed by uroporphyrinogen III methyltransferase / synthase: HMPREF0868_1440.
- L-Glutamate => L-Glutamyl-tRNA(Glu). tRNA(Glu) + L-Glutamate + ATP <=> L-Glutamyl-tRNA(Glu) + Diphosphate + AMP (R05578, EC 6.1.1.17). Catalysed by glutamyl-tRNA synthetase: gltX (HMPREF0868_0766).
- Hydroxymethylbilane => Uroporphyrinogen III. Hydroxymethylbilane <=> Uroporphyrinogen III + H2O (R03165, EC 4.2.1.75). Catalysed by uroporphyrinogen III methyltransferase / synthase: HMPREF0868_1440.
